# Homologous recombination - Spiroplasma corruscae
KEGG pathway scou03440
Organism: Spiroplasma corruscae (Prokaryotes > Bacteria > Mycoplasmatota > Spiroplasma)
Derived from the reference map by orthology, which does not show that the pathway is active here.
Class: Genetic Information Processing > Replication and repair

## Genes
  dnaC (SCORR_v1c00240): replicative DNA helicase [K02314; EC 5.6.2.3]
  dnaG (SCORR_v1c02800): DNA primase [K02316; EC 2.7.7.101]
  polA (SCORR_v1c01600): DNA polymerase I [K02335; EC 2.7.7.7]
  dnaE (SCORR_v1c01590): DNA polymerase III subunit alpha [K02337; EC 2.7.7.7]
  dnaN (SCORR_v1c00020): DNA polymerase III subunit beta [K02338; EC 2.7.7.7]
  holA (SCORR_v1c04540): DNA polymerase III subunit delta [K02340; EC 2.7.7.7]
  holB (SCORR_v1c00090): DNA polymerase III subunit delta' [K02341; EC 2.7.7.7]
  dnaQ (SCORR_v1c05740): DNA polymerase III subunit epsilon [K02342; EC 2.7.7.7]
  dnaX (SCORR_v1c00060): DNA polymerase III subunits gamma and tau [K02343; EC 2.7.7.7]
  dnaB (SCORR_v1c01620): replication initiation and membrane attachment protein [K03346]
  ruvA (SCORR_v1c05050): holliday junction DNA helicase RuvA [K03550]
  ruvB (SCORR_v1c05040): Holliday junction DNA helicase RuvB [K03551; EC 5.6.2.4]
  recA (SCORR_v1c07660): recombination protein RecA [K03553]
  recD (SCORR_v1c03870): exodeoxyribonuclease V subunit alpha [K03581; EC 3.1.11.5]
  recD (SCORR_v1c06010): exodeoxyribonuclease V subunit alpha [K03581; EC 3.1.11.5]
  recO (SCORR_v1c02780): DNA repair protein RecO (recombination protein O) [K03584]
  pcrA (SCORR_v1c00890): ATP-dependent DNA helicase [K03657; EC 5.6.2.4]
  recU (SCORR_v1c07960): recombination protein U [K03700]
  polC (SCORR_v1c02660): DNA polymerase III subunit alpha (PolC) [K03763; EC 2.7.7.7]
  recR (SCORR_v1c00070): recombination protein RecR [K06187]
  dnaI (SCORR_v1c01630): primosomal protein DnaI [K11144]
  dnaI (SCORR_v1c06180): primosomal protein DnaI [K11144]
